Leptospira interrogans UI29382
==============================

Carbohydrate-active enzymes of this genome, by CAZy family (locus or protein name [GenBank protein]).
Taxonomy ID: 173
Lineage: cellular organisms; Bacteria; Pseudomonadati; Spirochaetota; Leptospiria; Leptospirales; Leptospiraceae; Leptospira
Glycoside Hydrolases (GH) in 15 proteins; GlycosylTransferases (GT) in 49 proteins; Carbohydrate Esterases (CE) in 1 proteins; Carbohydrate-Binding Modules (CBM) in 6 proteins

GH3 (1): J9305_10490 [UID85133.1]
GH5 (1): J9305_18160 [UID85463.1]
GH13 (1): J9305_06240 [UID84572.1]
GH18 (2): J9305_15230 [UID83047.1]; J9305_08985 [UID81927.1]
GH23 (2): J9305_17860 [UID85406.1]; J9305_14160 [UID82858.1]
GH25 (1): J9305_12135 [UID82506.1]
GH31 (1): J9305_11900 [UID82459.1]
GH36 (1): J9305_11795 [UID82439.1]
GH42 (1): J9305_00160 [UID83481.1]
GH102 (1): J9305_15940 [UID83171.1]
GH171 (2): J9305_15175 [UID83037.1]; J9305_08165 [UID84911.1]
GHnc (1): J9305_17145 [UID83395.1]
GT2 (15): J9305_07055 [UID84721.1]; J9305_08445 [UID84964.1]; J9305_07025 [UID84715.1]; J9305_07050 [UID84720.1]; J9305_07015 [UID84713.1]; J9305_08045 [UID84893.1]; J9305_07965 [UID84878.1]; J9305_14860 [UID82979.1]; J9305_02315 [UID83860.1]; J9305_14795 [UID82967.1]; J9305_07020 [UID84714.1]; J9305_07060 [UID84722.1]; J9305_12355 [UID82547.1]; J9305_12010 [UID82481.1]; J9305_11035 [UID82304.1]
GT4 (11): J9305_01025 [UID83635.1]; J9305_01015 [UID83633.1]; J9305_18315 [UID85216.1]; J9305_06950 [UID84700.1]; J9305_01020 [UID83634.1]; J9305_06970 [UID84704.1]; J9305_08825 [UID85035.1]; J9305_17035 [UID83373.1]; J9305_02975 [UID83976.1]; J9305_03140 [UID84007.1]; J9305_09425 [UID82009.1]
GT9 (2): J9305_08830 [UID85036.1]; J9305_10955 [UID82288.1]
GT19 (1): J9305_04765 (LpxB) [UID85084.1]
GT26 (1): J9305_08025 [UID84890.1]
GT28 (1): J9305_08260 [UID84929.1]
GT30 (1): J9305_06290 [UID84579.1]
GT51 (6): J9305_02740 [UID83934.1]; J9305_04465 [UID84250.1]; J9305_05305 [UID84403.1]; J9305_08895 (PbpC) [UID85117.1]; J9305_16055 [UID83193.1]; J9305_04570 [UID84271.1]
GT89 (2): J9305_07985 [UID84882.1]; J9305_18845 [UID85316.1]
GT119 (2): J9305_11200 (RodA) [UID82333.1]; J9305_08255 [UID84928.1]
GT121 (2): J9305_08820 [UID85034.1]; J9305_08440 [UID84963.1]
GTnc (5): J9305_06925 [UID84696.1]; J9305_06990 [UID84708.1]; J9305_06815 [UID84677.1]; J9305_18320 [UID85217.1]; J9305_07000 [UID84710.1]
CE11 (1): J9305_09395 [UID82003.1]
CBM50 (4): J9305_16855 [UID83340.1]; J9305_01365 [UID83693.1]; J9305_09700 [UID85124.1]; J9305_12480 [UID82569.1]
CBM50+CBM50 (1): J9305_04560 [UID84269.1]
CBMnc (1): J9305_07675 [UID84827.1]